Membrane bioenergetics in Methylomonas koyamae R 45383
Subsystem of EMBL GEMs Methylomonas koyamae R 45383, a genome-scale metabolic model of Methylomonas koyamae R 45383. It holds 3 reactions and 1 gene.
The model file names no subsystems; reactions are grouped by the subsystem or pathway that their identifiers have in BiGG, VMH, KEGG or MetaCyc, so a group may be only a fragment of its pathway.

1. FMN reductase  NADPH dependent (FMNRy)
   FMN + H+ + NADPH → NADP+ + Flavin mononucleotide reduced  (cytosol)

2. Menauinol oxidase  72 protons (CYTB_B3)
   4 H+ [cytosol] + 0.5 O2 [cytosol] + Menaquinol 7 [cytosol] → H2O [cytosol] + 4 H+ [extracellular space] + Menaquinone 7 [cytosol]

3. NADH dehydrogenase  Menaquinone 7  no proton (NADH4)
   H+ + NADH + Menaquinone 7 → NAD+ + Menaquinol 7  (cytosol)
   Genes: WP_064031062.1